A KEGG organism pathway
Organism: Rubrobacter tropicus (Prokaryotes > Bacteria > Actinomycetota > Rubrobacter)
The steps and any description are KEGG's general ones. This genome's genes are matched to them by orthology.

Reactions:
  Dolichyl phosphate D-mannose + [Protein]-L-serine => (Man)1 (Ser/Thr)1. Dolichyl phosphate D-mannose + [Protein]-L-serine <=> Dolichyl phosphate + G13027 (R07620, EC 2.4.1.109). Catalysed by dolichyl-phosphate-mannose-protein mannosyltransferase: GBA63_04360.

The pathway described above: Mannose type O-glycan biosynthesis - Rubrobacter tropicus
KEGG pathway rub00515
Class: Metabolism > Glycan biosynthesis and metabolism
